A KEGG organism pathway
Organism: Flavobacterium enshiense (Prokaryotes > Bacteria > Bacteroidota > Flavobacterium)
Genes are placed on KEGG's reference pathway by orthology. The organism may not use every step.

## Reactions
* 3-[(3aS,4S,5R,7aS)-5-Hydroxy-7a-methyl-1-oxooctahydro-1H-inden-4-yl]-3-oxopropanoyl-CoA => Acetyl-CoA + (3aS,4S,5R,7aS)-5-Hydroxy-7a-methyl-1-oxooctahydro-1H-indene-4-carboxyl-CoA. 3-[(3aS,4S,5R,7aS)-5-Hydroxy-7a-methyl-1-oxooctahydro-1H-inden-4-yl]-3-oxopropanoyl-CoA + CoA <=> (3aS,4S,5R,7aS)-5-Hydroxy-7a-methyl-1-oxooctahydro-1H-indene-4-carboxyl-CoA + Acetyl-CoA (R13479, EC 2.3.1.16). Catalysed by acetyl-CoA acyltransferase: LZF87_08445.
* 9-Carboxy-6-methyl-3,7-dioxononanoyl-CoA => Acetyl-CoA + 7-Carboxy-4-methyl-5-oxoheptanoyl-CoA. 9-Carboxy-6-methyl-3,7-dioxononanoyl-CoA + CoA <=> 7-Carboxy-4-methyl-5-oxoheptanoyl-CoA + Acetyl-CoA (R13483, EC 2.3.1.16). Catalysed by acetyl-CoA acyltransferase: LZF87_08445.
* 3,24-Dioxocholest-4-en-26-oyl-CoA => Propanoyl-CoA + 3-Oxochol-4-en-24-oyl-CoA. 3,24-Dioxocholest-4-en-26-oyl-CoA + CoA <=> 3-Oxochol-4-en-24-oyl-CoA + Propanoyl-CoA (R13467, EC 2.3.1.16). Catalysed by acetyl-CoA acyltransferase: LZF87_08445.
* 3,22-Dioxochol-4-en-24-oyl-CoA => Acetyl-CoA + 3-Oxopregnene-20-carboxyl-CoA. 3,22-Dioxochol-4-en-24-oyl-CoA + CoA <=> 3-Oxopregnene-20-carboxyl-CoA + Acetyl-CoA (R13471, EC 2.3.1.16). Catalysed by acetyl-CoA acyltransferase: LZF87_08445.

This pathway is Steroid degradation - Flavobacterium enshiense.
KEGG pathway feh00984
Class: Metabolism > Xenobiotics biodegradation and metabolism
